7,8-dihydroneopterin triphosphate biosynthesis in Bacillus thermotolerans

Class: Cofactor biosynthesis. Proteins placed by automatic annotation (unreviewed entries).

Sub-pathway: 7,8-dihydroneopterin triphosphate from GTP
Step 1 of 1: GTP cyclohydrolase I (EC 3.5.4.16). Genes: folE (QY95_02741, A0A0F5HYQ1)
  GTP + H2O = 7,8-dihydroneopterin 3'-triphosphate + formate + H(+) [RHEA:17473]
